Carbon fixation in photosynthetic organisms - Ketogulonicigenium vulgare Y25
KEGG pathway kvu00710
Organism: Ketogulonicigenium vulgare Y25 (Prokaryotes > Bacteria > Alphaproteobacteria > Ketogulonicigenium)
Projected from a reference pathway through KEGG orthologs, so not all of it need apply to this organism.
Class: Metabolism > Energy metabolism

## CAM (Crassulacean acid metabolism), light (module M00169, complete in this genome)
1. (S)-Malate <=> Pyruvate + CO2. (S)-Malate + NADP+ <=> Pyruvate + CO2 + NADPH + H+ (R00216, EC 1.1.1.40). Catalysed by malate dehydrogenase (oxaloacetate-decarboxylating)(NADP+): EIO_3307.
2. Pyruvate => Phosphoenolpyruvate. ATP + Pyruvate + Orthophosphate <=> AMP + Phosphoenolpyruvate + Diphosphate (R00206, EC 2.7.9.1). Catalysed by pyruvate, orthophosphate dikinase: EIO_0993.

## Reductive pentose phosphate cycle (Calvin cycle) (module M00165, partly present)
1. CO2 + D-Ribulose 1,5-bisphosphate => 3-Phospho-D-glycerate. Reaction R00024. No gene is listed for this step.
2. 3-Phospho-D-glycerate => 3-Phospho-D-glyceroyl phosphate. ATP + 3-Phospho-D-glycerate <=> ADP + 3-Phospho-D-glyceroyl phosphate (R01512, EC 2.7.2.3). Catalysed by phosphoglycerate kinase: pgk (EIO_1172).
3. 3-Phospho-D-glyceroyl phosphate => D-Glyceraldehyde 3-phosphate. D-Glyceraldehyde 3-phosphate + Orthophosphate + NAD+ <=> 3-Phospho-D-glyceroyl phosphate + NADH + H+ (R01061, EC 1.2.1.12). Catalysed by glyceraldehyde 3-phosphate dehydrogenase (phosphorylating): EIO_2115.
4. D-Glyceraldehyde 3-phosphate <=> Glycerone phosphate (R01015, EC 5.3.1.1). Catalysed by triosephosphate isomerase (TIM): EIO_1404.
5. D-Glyceraldehyde 3-phosphate + Glycerone phosphate => D-Fructose 1,6-bisphosphate. D-Fructose 1,6-bisphosphate <=> Glycerone phosphate + D-Glyceraldehyde 3-phosphate (R01068, EC 4.1.2.13). Catalysed by fructose-bisphosphate aldolase, class I: EIO_1171.
6. D-Fructose 1,6-bisphosphate => D-Fructose 6-phosphate. D-Fructose 1,6-bisphosphate + H2O <=> D-Fructose 6-phosphate + Orthophosphate (R00762, EC 3.1.3.11). Catalysed by fructose-1,6-bisphosphatase II / sedoheptulose-1,7-bisphosphatase: glpX (EIO_2462).
7. D-Fructose 6-phosphate + D-Glyceraldehyde 3-phosphate <=> D-Erythrose 4-phosphate + D-Xylulose 5-phosphate (R01067, EC 2.2.1.1). Catalysed by transketolase: EIO_2112.
8. D-Erythrose 4-phosphate + Glycerone phosphate => Sedoheptulose 1,7-bisphosphate. Sedoheptulose 1,7-bisphosphate <=> Glycerone phosphate + D-Erythrose 4-phosphate (R01829, EC 4.1.2.13). Catalysed by fructose-bisphosphate aldolase, class I: EIO_1171.
9. From the product of step 7: D-Erythrose 4-phosphate + D-Fructose 6-phosphate => Sedoheptulose 7-phosphate + D-Glyceraldehyde 3-phosphate. Sedoheptulose 7-phosphate + D-Glyceraldehyde 3-phosphate <=> D-Erythrose 4-phosphate + D-Fructose 6-phosphate (R08575, EC 2.2.1.2). Catalysed by transaldolase: EIO_1771.
10. From the product of step 8: Sedoheptulose 1,7-bisphosphate => Sedoheptulose 7-phosphate. Sedoheptulose 1,7-bisphosphate + H2O <=> Sedoheptulose 7-phosphate + Orthophosphate (R01845, EC 3.1.3.11, 3.1.3.37). Catalysed by fructose-1,6-bisphosphatase II / sedoheptulose-1,7-bisphosphatase: glpX.
11. Sedoheptulose 7-phosphate + D-Glyceraldehyde 3-phosphate <=> D-Ribose 5-phosphate + D-Xylulose 5-phosphate (R01641, EC 2.2.1.1). Catalysed by transketolase: EIO_2112.
12. D-Ribose 5-phosphate <=> D-Ribulose 5-phosphate (R01056, EC 5.3.1.6). Catalysed by ribose 5-phosphate isomerase A: EIO_0823.
13. From the product of step 11: D-Xylulose 5-phosphate => D-Ribulose 5-phosphate. D-Ribulose 5-phosphate <=> D-Xylulose 5-phosphate (R01529, EC 5.1.3.1). Catalysed by ribulose-phosphate 3-epimerase: rpe (EIO_2692).
14. D-Ribulose 5-phosphate => D-Ribulose 1,5-bisphosphate. Reaction R01523. No gene is listed for this step.

## Further reactions
  Oxaloacetate => (S)-Malate. (S)-Malate + NAD+ <=> Oxaloacetate + NADH + H+ (R00342, EC 1.1.1.37). Catalysed by malate dehydrogenase: EIO_0118.
  Oxaloacetate => Phosphoenolpyruvate. ATP + Oxaloacetate <=> ADP + Phosphoenolpyruvate + CO2 (R00341, EC 4.1.1.49). Catalysed by phosphoenolpyruvate carboxykinase (ATP): EIO_0221.

## Compounds on the reference map, across all species
H2O; CO2; Pyruvate; Oxaloacetate; L-Alanine; L-Aspartate; Phosphoenolpyruvate; D-Fructose 6-phosphate; Glycerone phosphate; D-Ribose 5-phosphate; D-Glyceraldehyde 3-phosphate; (S)-Malate; 3-Phospho-D-glycerate; D-Ribulose 5-phosphate; D-Xylulose 5-phosphate; 3-Phospho-D-glyceroyl phosphate; D-Erythrose 4-phosphate; D-Fructose 1,6-bisphosphate; Sedoheptulose 1,7-bisphosphate; D-Ribulose 1,5-bisphosphate; Sedoheptulose 7-phosphate

## Modules complete in this genome
  CAM (Crassulacean acid metabolism), light (M00169)

## Related pathways
  Glycolysis / Gluconeogenesis; Phenylalanine, tyrosine and tryptophan biosynthesis; Glyoxylate and dicarboxylate metabolism; Other carbon fixation pathways
